Regulon: 29648.t000099 targets
Species: Ricinus communis
Database: PlantRegMap
Method: promoter motif matches that lie in conserved elements or pass the FunTFBS conservation filter

Targets with a functional binding site (FunTFBS) (1):
29848.t000070

Targets with a motif in a conserved element (26):
27934.t000003, 30184.t000005, 29826.t000008, 29629.t000030, 29929.t000152, 29703.t000020, 29933.t000061, 30078.t000128, 28152.t000037, 30027.t000043, 28077.t000005, 29154.t000012, 29842.t000136, 29739.t000064, 29709.t000031, 30076.t000063, 29717.t000002, 29601.t000007, 30131.t000075, 30146.t000113, 28698.t000003, 29895.t000006, 29910.t000056, 30147.t000659, 29703.t000019,
29738.t000030
